AGORA2 Yersinia enterocolitica subsp palearctica YE P4: Glyoxylate and dicarboxylate metabolism
Organism: Yersinia enterocolitica subsp palearctica YE P4
9 reactions and 18 genes.

1. 2-Hydroxy-3-oxoadipate glyoxylate-lyase (carboxylating)
   2-Hydroxy-3-oxoadipate + CO2 <=> 2-Oxoglutarate + glyoxylate + H+  (cytosol)
   Genes: WP_005159264.1 or YEP4_RS18795

2. Glyoxylate Oxidase
   glyoxylate + H2O + NAD+ => 2 H+ + NADH + oxalate(2-)  (cytosol)
   Genes: WP_005157703.1 or WP_005162909.1

3. Glyoxylate synthase, reversible, EC 2.3.3.9
   CoA + H+ + L-malate <=> Acetyl-CoA + glyoxylate + H2O  (cytosol)
   Genes: 1329364.3.2743_44.peg

4. Glycolate dehydrogenase (NAD), EC 1.1.1.26
   glyoxylate + H+ + NADH => glycolate + NAD+  (cytosol)
   Genes: ((YEP4_RS14285 or YEP4_RS06255) and (YEP4_RS06255 or YEP4_RS14285)) or (YEP4_RS06255 or YEP4_RS14285)

5. Glycolate Dehydrogenase (NADP), EC 1.1.1.79
   glyoxylate + H+ + NADPH => glycolate + NADP+  (cytosol)
   Genes: (YEP4_RS14285 or YEP4_RS06255) and (YEP4_RS14285 or YEP4_RS06255)

6. Formate Dehydrogenase, EC 1.2.1.2
   Formate + NAD+ => CO2 + NADH  (cytosol)
   Genes: YEP4_RS15210 or (YEP4_RS06140 or YEP4_RS06135) or YEP4_RS06125 or YEP4_RS06130 or YEP4_RS06145

7. Glycerate Kinase, EC 2.7.1.165, 2.7.1.31
   ATP + D-glycerate => D-Glycerate 2-phosphate + ADP + H+  (cytosol)
   Genes: YEP4_RS16045 or WP_005165910.1

8. hydroxypyruvate isomerase, EC 5.3.1.22
   3-hydroxypyruvate <=> 2-Hydroxy-3-oxopropanoate  (cytosol)
   Genes: YEP4_RS16805

9. Phosphoglycolate Phosphatase, EC 3.1.3.18
   2-phosphonatoglycolate(3-) + H2O => glycolate + phosphate  (cytosol)
   Genes: YEP4_RS05295 or WP_005159711.1

Genes: WP_005159264.1, YEP4_RS18795, YEP4_RS15210, YEP4_RS06140, YEP4_RS06135, YEP4_RS06125, YEP4_RS06130, YEP4_RS06145, WP_005157703.1, WP_005162909.1, 1329364.3.2743_44.peg, YEP4_RS16045, WP_005165910.1, YEP4_RS14285, YEP4_RS06255, YEP4_RS16805, YEP4_RS05295, WP_005159711.1